A KEGG organism pathway
Organism: Luteibacter pinisoli (Prokaryotes > Bacteria > other Gammaproteobacteria > Luteibacter)
The steps and any description are KEGG's general ones. This genome's genes are matched to them by orthology.

[Reactions]
  Trinitrotoluene => 4-Hydroxylamino-2,6-dinitrotoluene. Trinitrotoluene + 2 NADPH + 2 H+ <=> 4-Hydroxylamino-2,6-dinitrotoluene + 2 NADP+ + H2O (R08014, EC 1.-.-.-). Catalysed by N-ethylmaleimide reductase: FIV34_19925, FIV34_11375, FIV34_10765.
  Trinitrotoluene => 4-Hydroxylamino-2,6-dinitrotoluene. Trinitrotoluene + 2 NADH + 2 H+ <=> 4-Hydroxylamino-2,6-dinitrotoluene + 2 NAD+ + H2O (R08017, EC 1.-.-.-). Catalysed by N-ethylmaleimide reductase: FIV34_19925, FIV34_11375, FIV34_10765.
  Trinitrotoluene => 2-Hydroxylamino-4,6-dinitrotoluene. Trinitrotoluene + 2 NADH + 2 H+ <=> 2-Hydroxylamino-4,6-dinitrotoluene + 2 NAD+ + H2O (R08042, EC 1.-.-.-). Catalysed by N-ethylmaleimide reductase: FIV34_19925, FIV34_11375, FIV34_10765.

Name of this pathway: Nitrotoluene degradation - Luteibacter pinisoli
KEGG pathway lpy00633
Class: Metabolism > Xenobiotics biodegradation and metabolism
